One subsystem of EMBL GEMs Streptacidiphilus albus JL83, a genome-scale metabolic model of Streptacidiphilus albus JL83: 20 reactions and 26 genes.
The model file names no subsystems; reactions are grouped by the subsystem or pathway that their identifiers have in BiGG, VMH, KEGG or MetaCyc, so a group may be only a fragment of its pathway.

1. 3-deoxy-D-arabino-heptulosonate 7-phosphate synthetase, EC 2.5.1.54
   D-Erythrose 4-phosphate + H2O + Phosphoenolpyruvate => 2-Dehydro-3-deoxy-D-arabino-heptonate 7-phosphate + Phosphate  (cytosol)
   Genes: WP_034087865.1

2. 3-dehydroquinate synthase, EC 4.2.3.4
   2-Dehydro-3-deoxy-D-arabino-heptonate 7-phosphate => 3-Dehydroquinate + Phosphate  (cytosol)
   Genes: WP_034091236.1

3. 3-dehydroquinate dehydratase, irreversible, EC 4.2.1.10
   3-Dehydroquinate => 3-Dehydroshikimate + H2O  (cytosol)
   Genes: WP_034087080.1 or WP_034094485.1

4. Shikimate dehydrogenase, EC 1.1.1.282
   3-Dehydroshikimate + H+ + NADPH <=> NADP+ + Shikimate  (cytosol)
   Genes: WP_034094483.1

5. Shikimate kinase, EC 2.7.1.71
   ATP + Shikimate => ADP + H+ + Shikimate 5-phosphate  (cytosol)
   Genes: WP_034091235.1

6. 3-phosphoshikimate 1-carboxyvinyltransferase, EC 2.5.1.19
   Phosphoenolpyruvate + Shikimate 5-phosphate <=> 5-O-(1-Carboxyvinyl)-3-phosphoshikimate + Phosphate  (cytosol)
   Genes: WP_034088424.1 or WP_034088598.1 or WP_034090975.1

7. Chorismate synthase, EC 4.2.3.5
   5-O-(1-Carboxyvinyl)-3-phosphoshikimate => Chorismate + Phosphate  (cytosol)
   Genes: WP_034094484.1

8. Anthranilate synthase, EC 4.1.3.27
   Chorismate + L-Glutamine => Anthranilate + L-Glutamate + H+ + Pyruvate  (cytosol)
   Genes: WP_034087817.1 or WP_034091152.1 or WP_052070804.1

9. Anthranilate phosphoribosyltransferase, EC 2.4.2.18
   Anthranilate + 5-Phospho-alpha-D-ribose 1-diphosphate => Diphosphate + N-(5-Phospho-D-ribosyl)anthranilate  (cytosol)
   Genes: WP_034087883.1 or WP_042439073.1 or WP_052070804.1

10. Phosphoribosylanthranilate isomerase (irreversible), EC 5.3.1.24
   N-(5-Phospho-D-ribosyl)anthranilate => 1-(2-Carboxyphenylamino)-1-deoxy-D-ribulose 5-phosphate  (cytosol)
   Genes: WP_034087823.1

11. Indole-3-glycerol-phosphate synthase, EC 4.1.1.48
   1-(2-Carboxyphenylamino)-1-deoxy-D-ribulose 5-phosphate + H+ => C'-(3-Indolyl)-glycerol 3-phosphate + CO2 + H2O  (cytosol)
   Genes: WP_034087814.1

12. Tryptophan synthase (indoleglycerol phosphate), EC 4.2.1.20
   C'-(3-Indolyl)-glycerol 3-phosphate + L-Serine => Glyceraldehyde 3-phosphate + H2O + L-Tryptophan  (cytosol)
   Genes: WP_034087812.1 and WP_034087813.1

13. Tryptophan synthase (indoleglycerol phosphate), EC 4.2.1.20
   C'-(3-Indolyl)-glycerol 3-phosphate => Glyceraldehyde 3-phosphate + Indole  (cytosol)
   Genes: WP_034087812.1 and WP_034087813.1

14. Tryptophan synthase (indole), EC 4.2.1.20
   Indole + L-Serine => H2O + L-Tryptophan  (cytosol)
   Genes: WP_034087812.1 and WP_034087813.1

15. Phenylalanine transaminase, EC 2.6.1.9
   2-Oxoglutarate + L-Phenylalanine <=> L-Glutamate + Phenylpyruvate  (cytosol)
   Genes: WP_034090674.1 or WP_034090824.1 or WP_034093110.1 or WP_042437274.1 or WP_042439293.1

16. Tyrosine transaminase, EC 2.6.1.1, 2.6.1.5, 2.6.1.57
   2-Oxoglutarate + L-Tyrosine <=> 3-(4-Hydroxyphenyl)pyruvate + L-Glutamate  (cytosol)
   Genes: WP_034093110.1 or WP_042437274.1 or WP_042439293.1

17. Chorismate mutase, EC 5.4.99.5
   Chorismate => Prephenate  (cytosol)
   Genes: WP_034090085.1

18. Prephenate dehydrogenase, EC 1.3.1.12
   NAD+ + Prephenate => 3-(4-Hydroxyphenyl)pyruvate + CO2 + NADH  (cytosol)
   Genes: WP_034090085.1 or WP_034090975.1

19. Prephenate dehydratase, EC 4.2.1.91
   H+ + Prephenate => CO2 + H2O + Phenylpyruvate  (cytosol)
   Genes: WP_034089463.1

20. Indolepyruvate ferredoxin oxidoreductase
   CoA + Indolepyruvate + Ferredoxin (oxidized form 4:2) <=> CO2 + H+ + Ferredoxin (reduced form 4:2) + S-2-(indol-3-yl)acetyl-CoA  (cytosol)

Subsystem: Tyrosine, Tryptophan, and Phenylalanine Metabolism